Lipids in Formosa agariphila KMM 3901 type strain KMM 3901
Subsystem of EMBL GEMs Formosa agariphila KMM 3901 type strain KMM 3901, a genome-scale metabolic model of Formosa agariphila KMM 3901 type strain KMM 3901. It holds 7 reactions and 7 genes.
The model file names no subsystems; reactions are grouped by the subsystem or pathway that their identifiers have in BiGG, VMH, KEGG or MetaCyc, so a group may be only a fragment of its pathway.

1. Acetyl CoA C acyltransferase  decanoyl CoA, EC 2.3.1.16
   Acetyl-CoA + Decanoyl CoA ⇌ 3-Oxododecanoyl-CoA + CoA  (cytosol)
   Genes: WP_038530046.1

2. Acetyl CoA C acyltransferase  dodecanoyl CoA
   Acetyl-CoA + Dodecanoyl CoA n C120CoA ⇌ 3-Oxotetradecanoyl-CoA + CoA  (cytosol)
   Genes: WP_038530046.1

3. Acyl CoA dehydrogenase  2 methylbutnoyl CoA, EC 1.3.99.2
   O2 + 2 2-Methylbutanoyl-CoA → 2 H2O + 2 Trans-2-Methylbut-2-enoyl-CoA  (cytosol)
   Genes: WP_038530051.1 or WP_038531106.1

4. Acyl CoA dehydrogenase  decanoyl CoA, EC 1.1.1, 1.3.99.3
   NAD+ + Decanoyl CoA ⇌ Trans-Dec-2-enoyl-CoA + H+ + NADH  (cytosol)
   Genes: WP_038531747.1

5. Acyl CoA dehydrogenase  dodecanoyl CoA
   NAD+ + Dodecanoyl CoA n C120CoA ⇌ H+ + NADH + Trans Dodec 2 enoyl CoA  (cytosol)
   Genes: WP_038531747.1

6. 3 hydroxyacyl CoA dehydrogenase
   NAD+ + 3-Hydroxy-2-methylpropanoate → H+ + NADH + S Methylmalonate semialdehyde  (cytosol)
   Genes: WP_038530044.1

7. B-ketoacyl synthetase (n-C14:0), EC 2.3.1.41
   Acetyl-CoA + 17 H+ + 6 Malonyl-CoA + 12 NADPH → 6 CO2 + 7 CoA + 5 H2O + 12 NADP+ + Tetradecanoate (n-C14:0)  (cytosol)
   Genes: WP_038527198.1 and WP_038532621.1